# Protein biosynthesis > ribosome biogenesis > small ribosomal subunit (SSU) > SSU processome > pre-40S ribosomal subunit nuclear assembly > assembly factor (UTP7)

Organism: Malus domestica
Source: MapMan bin assignment (PLAZA 5.0)

Genes assigned to this bin (2):
- MD07G1075700
- MD13G1165600

Identifier: 17.1.3.2.1.10
Parent bin: Protein biosynthesis > ribosome biogenesis > small ribosomal subunit (SSU) > SSU processome > pre-40S ribosomal subunit nuclear assembly
